One subsystem of 2686091.3 (emmamglass/ProbioticsAndWomensHealth), a genome-scale metabolic model of Virgibacillus ihumii: 12 reactions and 16 genes.
The model file names no subsystems; reactions are grouped by the subsystem or pathway that their identifiers have in BiGG, VMH, KEGG or MetaCyc, so a group may be only a fragment of its pathway.
Gene identifiers with a prefix, such as ptb:DER53_07315, appear to be sequence matches in KEGG and can belong to other species.

reaction | equation | compartment | EC | gene rule | PMID
Isomaltose 6-alpha-D-glucanohydrolase | Brachiose + H2O <-> beta-D-Glucose + ALPHA-D-GLUCOSE | cytosol | 3.2.1.10 | ptb:DER53_07315 | -
Cellobiose Glucohydrolase | CELB + H2O <-> 2 beta-D-Glucose | cytosol | 3.2.1.21 | noa:BKM31_32915 | -
Maltose-6'-phosphate 6-phosphoglucohydrolase | maltose-6-phosphate + H2O <-> 6-O-phosphonato-alpha-D-glucopyranose + ALPHA-D-GLUCOSE | cytosol | 3.2.1.122 | gth:Geoth_3405 | -
Alpha,Alpha-Trehalose-6-Phosphate Phosphoglucohydrolase | Trehalose 6-phosphate + H2O <-> ALPHA-D-GLUCOSE + 6-O-phosphonato-alpha-D-glucopyranose | cytosol | 3.2.1.122 | gth:Geoth_3405 or vim:GWK91_10030 | -
maltose glucohydrolase | Maltose + H2O <-> 2 ALPHA-D-GLUCOSE | cytosol | 3.2.1.20 | laci:CW733_16145 or dco:SAMEA4475696_1400 or caby:Cabys_646 or vne:CFK40_06365 | -
R06088 | H2O + Sucrose <-> FRUCTOSE + ALPHA-D-GLUCOSE | cytosol | 3.2.1.20, 3.2.1.26, 3.2.1.48 | laci:CW733_16145 or dco:SAMEA4475696_1400 or caby:Cabys_646 or vne:CFK40_06365 | -
Hexokinase | ATP + FRUCTOSE <-> ADP + H+ + 6-O-phosphonato-beta-D-fructofuranose | cytosol | 2.7.1.1, 2.7.1.4 | cthm:CFE_0367 or pdg:BCM40_00940 | -
UDP glucuronic epimerase | UDPglucuronate <-> UDPgalacturonate | cytosol | 5.1.3.6 | deo:CAY53_10930 or cag:Cagg_1677 | -
1,4-alpha-D-Glucan:orthophosphate alpha-D-glucosyltransferase | Amylose + Glucose-1-phosphate <-> Starch + Phosphate | cytosol | 2.4.1.1 | theu:HPC62_18380 or let:O77CONTIG1_04657 | -
D-Glucoside glucohydrolase | D-Glucoside + H2O <-> ROH + D-Glucose | cytosol | 3.2.1.21 | noa:BKM31_32915 | -
rxn11965 | TRHL + Protein N-pros-phosphohistidine <-> Trehalose 6-phosphate + Protein histidine | cytosol | 2.7.1.69 | vne:CFK40_20060 or lao:AOX59_09455 | -
Protein-N(pai)-phosphohistidine:sugar N(pai)-phosphotransferase | Maltose + Protein N-pros-phosphohistidine <-> maltose-6-phosphate + Protein histidine | cytosol | 2.7.1.69 | lao:AOX59_09455 | -

Genes: ptb:DER53_07315, gth:Geoth_3405, vim:GWK91_10030, deo:CAY53_10930, cag:Cagg_1677, laci:CW733_16145, dco:SAMEA4475696_1400, caby:Cabys_646, vne:CFK40_06365, cthm:CFE_0367, pdg:BCM40_00940, theu:HPC62_18380, let:O77CONTIG1_04657, noa:BKM31_32915, vne:CFK40_20060, lao:AOX59_09455

Subsystem: Starch and sucrose metabolism